L-alanine degradation via transaminase pathway in Pipistrellus kuhlii

Class: Amino-acid degradation. Proteins placed by automatic annotation (unreviewed entries).

Sub-pathway: pyruvate from L-alanine
Step 1 of 1: alanine transaminase (EC 2.6.1.2). Genes: mPipKuh1_005863 (A0A7J7QT72), mPipKuh1_005864 (A0A7J7RL49)
  L-alanine + 2-oxoglutarate = pyruvate + L-glutamate [RHEA:19453]
